ecModel_batch (Yeast-Species-GEMs, ec_Tetrapisispora_blattae_GEM): Glycerophospholipid metabolism (part 4 of 7)
Organism: Henningerozyma blattae
810 reactions and 39 genes.

- monolysocardiolipin (1-18:1, 2-16:1, 4-16:1) + phosphatidylcholine (1-16:1, 2-16:1) -> cardiolipin (1-18:1, 2-16:1, 3-16:1, 4-16:1) + 1-acylglycerophosphocholine (16:1) in the mitochondrial membrane. MLCL (1-18:1, 2-16:1, 4-16:1):PC (1-16:1, 2-16:1) acyltransferase, mitochondrial membrane (EC 2.3.1.23), encoded by TAZ1 [I2H1E2_TETBL].
- cardiolipin (1-18:1, 2-16:1, 3-16:1, 4-16:1) + 1-acylglycerophosphocholine (16:1) -> monolysocardiolipin (1-18:1, 2-16:1, 4-16:1) + phosphatidylcholine (1-16:1, 2-16:1) in the mitochondrial membrane. MLCL (1-18:1, 2-16:1, 4-16:1):PC (1-16:1, 2-16:1) acyltransferase, mitochondrial membrane (reversible) (EC 2.3.1.23), encoded by TAZ1 [I2H1E2_TETBL].
- monolysocardiolipin (1-18:1, 2-16:1, 4-16:1) + phosphatidylcholine (1-18:0, 2-16:1) -> cardiolipin (1-18:1, 2-16:1, 3-16:1, 4-16:1) + 1-acylglycerophosphocholine (18:0) in the mitochondrial membrane. MLCL (1-18:1, 2-16:1, 4-16:1):PC (1-18:0, 2-16:1) acyltransferase, mitochondrial membrane (EC 2.3.1.23), encoded by TAZ1 [I2H1E2_TETBL].
- cardiolipin (1-18:1, 2-16:1, 3-16:1, 4-16:1) + 1-acylglycerophosphocholine (18:0) -> monolysocardiolipin (1-18:1, 2-16:1, 4-16:1) + phosphatidylcholine (1-18:0, 2-16:1) in the mitochondrial membrane. MLCL (1-18:1, 2-16:1, 4-16:1):PC (1-18:0, 2-16:1) acyltransferase, mitochondrial membrane (reversible) (EC 2.3.1.23), encoded by TAZ1 [I2H1E2_TETBL].
- monolysocardiolipin (1-18:1, 2-16:1, 4-16:1) + phosphatidylcholine (1-18:1, 2-16:1) -> cardiolipin (1-18:1, 2-16:1, 3-16:1, 4-16:1) + 1-acylglycerophosphocholine (18:1) in the mitochondrial membrane. MLCL (1-18:1, 2-16:1, 4-16:1):PC (1-18:1, 2-16:1) acyltransferase, mitochondrial membrane (EC 2.3.1.23), encoded by TAZ1 [I2H1E2_TETBL].
- cardiolipin (1-18:1, 2-16:1, 3-16:1, 4-16:1) + 1-acylglycerophosphocholine (18:1) -> monolysocardiolipin (1-18:1, 2-16:1, 4-16:1) + phosphatidylcholine (1-18:1, 2-16:1) in the mitochondrial membrane. MLCL (1-18:1, 2-16:1, 4-16:1):PC (1-18:1, 2-16:1) acyltransferase, mitochondrial membrane (reversible) (EC 2.3.1.23), encoded by TAZ1 [I2H1E2_TETBL].
- monolysocardiolipin (1-18:1, 2-16:1, 4-16:1) + phosphatidylcholine (1-16:0, 2-18:1) -> cardiolipin (1-18:1, 2-16:1, 3-18:1, 4-16:1) + 1-acylglycerophosphocholine (16:0) in the mitochondrial membrane. MLCL (1-18:1, 2-16:1, 4-16:1):PC (1-16:0, 2-18:1) acyltransferase, mitochondrial membrane (EC 2.3.1.23), encoded by TAZ1 [I2H1E2_TETBL].
- cardiolipin (1-18:1, 2-16:1, 3-18:1, 4-16:1) + 1-acylglycerophosphocholine (16:0) -> monolysocardiolipin (2-16:1, 3-18:1, 4-16:1) + phosphatidylcholine (1-16:0, 2-18:1) in the mitochondrial membrane. MLCL (2-16:1, 3-18:1, 4-16:1):PC (1-16:0, 2-18:1) acyltransferase, mitochondrial membrane (reversible) (EC 2.3.1.23), encoded by TAZ1 [I2H1E2_TETBL].
- monolysocardiolipin (2-16:1, 3-18:1, 4-16:1) + phosphatidylcholine (1-16:0, 2-18:1) -> cardiolipin (1-18:1, 2-16:1, 3-18:1, 4-16:1) + 1-acylglycerophosphocholine (16:0) in the mitochondrial membrane. MLCL (2-16:1, 3-18:1, 4-16:1):PC (1-16:0, 2-18:1) acyltransferase, mitochondrial membrane (EC 2.3.1.23), encoded by TAZ1 [I2H1E2_TETBL].
- cardiolipin (1-18:1, 2-16:1, 3-18:1, 4-16:1) + 1-acylglycerophosphocholine (16:1) -> monolysocardiolipin (2-16:1, 3-18:1, 4-16:1) + phosphatidylcholine (1-16:1, 2-18:1) in the mitochondrial membrane. MLCL (2-16:1, 3-18:1, 4-16:1):PC (1-16:1, 2-18:1) acyltransferase, mitochondrial membrane (reversible) (EC 2.3.1.23), encoded by TAZ1 [I2H1E2_TETBL].
- monolysocardiolipin (2-16:1, 3-18:1, 4-16:1) + phosphatidylcholine (1-16:1, 2-18:1) -> cardiolipin (1-18:1, 2-16:1, 3-18:1, 4-16:1) + 1-acylglycerophosphocholine (16:1) in the mitochondrial membrane. MLCL (2-16:1, 3-18:1, 4-16:1):PC (1-16:1, 2-18:1) acyltransferase, mitochondrial membrane (EC 2.3.1.23), encoded by TAZ1 [I2H1E2_TETBL].
- cardiolipin (1-18:1, 2-16:1, 3-18:1, 4-16:1) + 1-acylglycerophosphocholine (18:0) -> monolysocardiolipin (2-16:1, 3-18:1, 4-16:1) + phosphatidylcholine (1-18:0, 2-18:1) in the mitochondrial membrane. MLCL (2-16:1, 3-18:1, 4-16:1):PC (1-18:0, 2-18:1) acyltransferase, mitochondrial membrane (reversible) (EC 2.3.1.23), encoded by TAZ1 [I2H1E2_TETBL].
- monolysocardiolipin (2-16:1, 3-18:1, 4-16:1) + phosphatidylcholine (1-18:0, 2-18:1) -> cardiolipin (1-18:1, 2-16:1, 3-18:1, 4-16:1) + 1-acylglycerophosphocholine (18:0) in the mitochondrial membrane. MLCL (2-16:1, 3-18:1, 4-16:1):PC (1-18:0, 2-18:1) acyltransferase, mitochondrial membrane (EC 2.3.1.23), encoded by TAZ1 [I2H1E2_TETBL].
- cardiolipin (1-18:1, 2-16:1, 3-18:1, 4-16:1) + 1-acylglycerophosphocholine (18:1) -> monolysocardiolipin (2-16:1, 3-18:1, 4-16:1) + phosphatidylcholine (1-18:1, 2-18:1) in the mitochondrial membrane. MLCL (2-16:1, 3-18:1, 4-16:1):PC (1-18:1, 2-18:1) acyltransferase, mitochondrial membrane (reversible) (EC 2.3.1.23), encoded by TAZ1 [I2H1E2_TETBL].
- monolysocardiolipin (2-16:1, 3-18:1, 4-16:1) + phosphatidylcholine (1-18:1, 2-18:1) -> cardiolipin (1-18:1, 2-16:1, 3-18:1, 4-16:1) + 1-acylglycerophosphocholine (18:1) in the mitochondrial membrane. MLCL (2-16:1, 3-18:1, 4-16:1):PC (1-18:1, 2-18:1) acyltransferase, mitochondrial membrane (EC 2.3.1.23), encoded by TAZ1 [I2H1E2_TETBL].
- cardiolipin (1-18:1, 2-16:1, 3-18:1, 4-16:1) + 1-acylglycerophosphocholine (16:0) -> monolysocardiolipin (1-18:1, 2-16:1, 4-16:1) + phosphatidylcholine (1-16:0, 2-18:1) in the mitochondrial membrane. MLCL (1-18:1, 2-16:1, 4-16:1):PC (1-16:0, 2-18:1) acyltransferase, mitochondrial membrane (reversible) (EC 2.3.1.23), encoded by TAZ1 [I2H1E2_TETBL].
- monolysocardiolipin (1-18:1, 2-16:1, 4-16:1) + phosphatidylcholine (1-16:1, 2-18:1) -> cardiolipin (1-18:1, 2-16:1, 3-18:1, 4-16:1) + 1-acylglycerophosphocholine (16:1) in the mitochondrial membrane. MLCL (1-18:1, 2-16:1, 4-16:1):PC (1-16:1, 2-18:1) acyltransferase, mitochondrial membrane (EC 2.3.1.23), encoded by TAZ1 [I2H1E2_TETBL].
- cardiolipin (1-18:1, 2-16:1, 3-18:1, 4-16:1) + 1-acylglycerophosphocholine (16:1) -> monolysocardiolipin (1-18:1, 2-16:1, 4-16:1) + phosphatidylcholine (1-16:1, 2-18:1) in the mitochondrial membrane. MLCL (1-18:1, 2-16:1, 4-16:1):PC (1-16:1, 2-18:1) acyltransferase, mitochondrial membrane (reversible) (EC 2.3.1.23), encoded by TAZ1 [I2H1E2_TETBL].
- monolysocardiolipin (1-18:1, 2-16:1, 4-16:1) + phosphatidylcholine (1-18:0, 2-18:1) -> cardiolipin (1-18:1, 2-16:1, 3-18:1, 4-16:1) + 1-acylglycerophosphocholine (18:0) in the mitochondrial membrane. MLCL (1-18:1, 2-16:1, 4-16:1):PC (1-18:0, 2-18:1) acyltransferase, mitochondrial membrane (EC 2.3.1.23), encoded by TAZ1 [I2H1E2_TETBL].
- cardiolipin (1-18:1, 2-16:1, 3-18:1, 4-16:1) + 1-acylglycerophosphocholine (18:0) -> monolysocardiolipin (1-18:1, 2-16:1, 4-16:1) + phosphatidylcholine (1-18:0, 2-18:1) in the mitochondrial membrane. MLCL (1-18:1, 2-16:1, 4-16:1):PC (1-18:0, 2-18:1) acyltransferase, mitochondrial membrane (reversible) (EC 2.3.1.23), encoded by TAZ1 [I2H1E2_TETBL].
- monolysocardiolipin (1-18:1, 2-16:1, 4-16:1) + phosphatidylcholine (1-18:1, 2-18:1) -> cardiolipin (1-18:1, 2-16:1, 3-18:1, 4-16:1) + 1-acylglycerophosphocholine (18:1) in the mitochondrial membrane. MLCL (1-18:1, 2-16:1, 4-16:1):PC (1-18:1, 2-18:1) acyltransferase, mitochondrial membrane (EC 2.3.1.23), encoded by TAZ1 [I2H1E2_TETBL].
- cardiolipin (1-18:1, 2-16:1, 3-18:1, 4-16:1) + 1-acylglycerophosphocholine (18:1) -> monolysocardiolipin (1-18:1, 2-16:1, 4-16:1) + phosphatidylcholine (1-18:1, 2-18:1) in the mitochondrial membrane. MLCL (1-18:1, 2-16:1, 4-16:1):PC (1-18:1, 2-18:1) acyltransferase, mitochondrial membrane (reversible) (EC 2.3.1.23), encoded by TAZ1 [I2H1E2_TETBL].
- monolysocardiolipin (2-16:1, 3-18:0, 4-16:1) + phosphatidylcholine (1-18:1, 2-18:1) -> cardiolipin (1-18:1, 2-16:1, 3-18:0, 4-16:1) + 1-acylglycerophosphocholine (18:1) in the mitochondrial membrane. MLCL (2-16:1, 3-18:0, 4-16:1):PC (1-18:1, 2-18:1) acyltransferase, mitochondrial membrane (EC 2.3.1.23), encoded by TAZ1 [I2H1E2_TETBL].
- H2O + cardiolipin (1-18:1, 2-16:1, 3-18:0, 4-16:1) -> H+ + stearate + monolysocardiolipin (1-18:1, 2-16:1, 4-16:1) in the mitochondrial membrane. CL (1-18:1, 2-16:1, 3-18:0, 4-16:1) phospholipase (3-position), mitochondrial membrane (EC 3.5.1.-), encoded by CLD1 [I2H681_TETBL].
- cardiolipin (1-18:1, 2-16:1, 3-18:0, 4-16:1) + 1-acylglycerophosphocholine (16:0) -> monolysocardiolipin (2-16:1, 3-18:0, 4-16:1) + phosphatidylcholine (1-16:0, 2-18:1) in the mitochondrial membrane. MLCL (2-16:1, 3-18:0, 4-16:1):PC (1-16:0, 2-18:1) acyltransferase, mitochondrial membrane (reversible) (EC 2.3.1.23), encoded by TAZ1 [I2H1E2_TETBL].
- monolysocardiolipin (2-16:1, 3-18:0, 4-16:1) + phosphatidylcholine (1-16:0, 2-16:1) -> cardiolipin (1-16:1, 2-16:1, 3-18:0, 4-16:1) + 1-acylglycerophosphocholine (16:0) in the mitochondrial membrane. MLCL (2-16:1, 3-18:0, 4-16:1):PC (1-16:0, 2-16:1) acyltransferase, mitochondrial membrane (EC 2.3.1.23), encoded by TAZ1 [I2H1E2_TETBL].
- H2O + cardiolipin (1-16:1, 2-16:1, 3-18:0, 4-16:1) -> H+ + stearate + monolysocardiolipin (1-16:1, 2-16:1, 4-16:1) in the mitochondrial membrane. CL (1-16:1, 2-16:1, 3-18:0, 4-16:1) phospholipase (3-position), mitochondrial membrane (EC 3.5.1.-), encoded by CLD1 [I2H681_TETBL].
- cardiolipin (1-16:1, 2-16:1, 3-18:0, 4-16:1) + 1-acylglycerophosphocholine (16:0) -> monolysocardiolipin (2-16:1, 3-18:0, 4-16:1) + phosphatidylcholine (1-16:0, 2-16:1) in the mitochondrial membrane. MLCL (2-16:1, 3-18:0, 4-16:1):PC (1-16:0, 2-16:1) acyltransferase, mitochondrial membrane (reversible) (EC 2.3.1.23), encoded by TAZ1 [I2H1E2_TETBL].
- monolysocardiolipin (2-16:1, 3-18:0, 4-16:1) + phosphatidylcholine (1-16:1, 2-16:1) -> cardiolipin (1-16:1, 2-16:1, 3-18:0, 4-16:1) + 1-acylglycerophosphocholine (16:1) in the mitochondrial membrane. MLCL (2-16:1, 3-18:0, 4-16:1):PC (1-16:1, 2-16:1) acyltransferase, mitochondrial membrane (EC 2.3.1.23), encoded by TAZ1 [I2H1E2_TETBL].
- cardiolipin (1-16:1, 2-16:1, 3-18:0, 4-16:1) + 1-acylglycerophosphocholine (16:1) -> monolysocardiolipin (2-16:1, 3-18:0, 4-16:1) + phosphatidylcholine (1-16:1, 2-16:1) in the mitochondrial membrane. MLCL (2-16:1, 3-18:0, 4-16:1):PC (1-16:1, 2-16:1) acyltransferase, mitochondrial membrane (reversible) (EC 2.3.1.23), encoded by TAZ1 [I2H1E2_TETBL].
- monolysocardiolipin (2-16:1, 3-18:0, 4-16:1) + phosphatidylcholine (1-18:0, 2-16:1) -> cardiolipin (1-16:1, 2-16:1, 3-18:0, 4-16:1) + 1-acylglycerophosphocholine (18:0) in the mitochondrial membrane. MLCL (2-16:1, 3-18:0, 4-16:1):PC (1-18:0, 2-16:1) acyltransferase, mitochondrial membrane (EC 2.3.1.23), encoded by TAZ1 [I2H1E2_TETBL].
- cardiolipin (1-16:1, 2-16:1, 3-18:0, 4-16:1) + 1-acylglycerophosphocholine (18:0) -> monolysocardiolipin (2-16:1, 3-18:0, 4-16:1) + phosphatidylcholine (1-18:0, 2-16:1) in the mitochondrial membrane. MLCL (2-16:1, 3-18:0, 4-16:1):PC (1-18:0, 2-16:1) acyltransferase, mitochondrial membrane (reversible) (EC 2.3.1.23), encoded by TAZ1 [I2H1E2_TETBL].
- monolysocardiolipin (2-16:1, 3-18:0, 4-16:1) + phosphatidylcholine (1-18:1, 2-16:1) -> cardiolipin (1-16:1, 2-16:1, 3-18:0, 4-16:1) + 1-acylglycerophosphocholine (18:1) in the mitochondrial membrane. MLCL (2-16:1, 3-18:0, 4-16:1):PC (1-18:1, 2-16:1) acyltransferase, mitochondrial membrane (EC 2.3.1.23), encoded by TAZ1 [I2H1E2_TETBL].
- cardiolipin (1-16:1, 2-16:1, 3-18:0, 4-16:1) + 1-acylglycerophosphocholine (18:1) -> monolysocardiolipin (2-16:1, 3-18:0, 4-16:1) + phosphatidylcholine (1-18:1, 2-16:1) in the mitochondrial membrane. MLCL (2-16:1, 3-18:0, 4-16:1):PC (1-18:1, 2-16:1) acyltransferase, mitochondrial membrane (reversible) (EC 2.3.1.23), encoded by TAZ1 [I2H1E2_TETBL].
- monolysocardiolipin (2-16:1, 3-18:0, 4-16:1) + phosphatidylcholine (1-16:0, 2-18:1) -> cardiolipin (1-18:1, 2-16:1, 3-18:0, 4-16:1) + 1-acylglycerophosphocholine (16:0) in the mitochondrial membrane. MLCL (2-16:1, 3-18:0, 4-16:1):PC (1-16:0, 2-18:1) acyltransferase, mitochondrial membrane (EC 2.3.1.23), encoded by TAZ1 [I2H1E2_TETBL].
- cardiolipin (1-18:1, 2-16:1, 3-18:0, 4-16:1) + 1-acylglycerophosphocholine (16:1) -> monolysocardiolipin (2-16:1, 3-18:0, 4-16:1) + phosphatidylcholine (1-16:1, 2-18:1) in the mitochondrial membrane. MLCL (2-16:1, 3-18:0, 4-16:1):PC (1-16:1, 2-18:1) acyltransferase, mitochondrial membrane (reversible) (EC 2.3.1.23), encoded by TAZ1 [I2H1E2_TETBL].
- monolysocardiolipin (2-16:1, 3-18:0, 4-16:1) + phosphatidylcholine (1-16:1, 2-18:1) -> cardiolipin (1-18:1, 2-16:1, 3-18:0, 4-16:1) + 1-acylglycerophosphocholine (16:1) in the mitochondrial membrane. MLCL (2-16:1, 3-18:0, 4-16:1):PC (1-16:1, 2-18:1) acyltransferase, mitochondrial membrane (EC 2.3.1.23), encoded by TAZ1 [I2H1E2_TETBL].
- cardiolipin (1-18:1, 2-16:1, 3-18:0, 4-16:1) + 1-acylglycerophosphocholine (18:0) -> monolysocardiolipin (2-16:1, 3-18:0, 4-16:1) + phosphatidylcholine (1-18:0, 2-18:1) in the mitochondrial membrane. MLCL (2-16:1, 3-18:0, 4-16:1):PC (1-18:0, 2-18:1) acyltransferase, mitochondrial membrane (reversible) (EC 2.3.1.23), encoded by TAZ1 [I2H1E2_TETBL].
- monolysocardiolipin (2-16:1, 3-18:0, 4-16:1) + phosphatidylcholine (1-18:0, 2-18:1) -> cardiolipin (1-18:1, 2-16:1, 3-18:0, 4-16:1) + 1-acylglycerophosphocholine (18:0) in the mitochondrial membrane. MLCL (2-16:1, 3-18:0, 4-16:1):PC (1-18:0, 2-18:1) acyltransferase, mitochondrial membrane (EC 2.3.1.23), encoded by TAZ1 [I2H1E2_TETBL].
- cardiolipin (1-18:1, 2-16:1, 3-18:0, 4-16:1) + 1-acylglycerophosphocholine (18:1) -> monolysocardiolipin (2-16:1, 3-18:0, 4-16:1) + phosphatidylcholine (1-18:1, 2-18:1) in the mitochondrial membrane. MLCL (2-16:1, 3-18:0, 4-16:1):PC (1-18:1, 2-18:1) acyltransferase, mitochondrial membrane (reversible) (EC 2.3.1.23), encoded by TAZ1 [I2H1E2_TETBL].
- monolysocardiolipin (2-16:1, 3-16:0, 4-18:1) + phosphatidylcholine (1-18:1, 2-18:1) -> cardiolipin (1-18:1, 2-16:1, 3-16:0, 4-18:1) + 1-acylglycerophosphocholine (18:1) in the mitochondrial membrane. MLCL (2-16:1, 3-16:0, 4-18:1):PC (1-18:1, 2-18:1) acyltransferase, mitochondrial membrane (EC 2.3.1.23), encoded by TAZ1 [I2H1E2_TETBL].
- H2O + cardiolipin (1-18:1, 2-16:1, 3-16:0, 4-18:1) -> H+ + palmitate + monolysocardiolipin (1-18:1, 2-16:1, 4-18:1) in the mitochondrial membrane. CL (1-18:1, 2-16:1, 3-16:0, 4-18:1) phospholipase (3-position), mitochondrial membrane (EC 3.5.1.-), encoded by CLD1 [I2H681_TETBL].
- monolysocardiolipin (1-18:1, 2-16:1, 4-18:1) + phosphatidylcholine (1-16:0, 2-16:1) -> cardiolipin (1-18:1, 2-16:1, 3-16:1, 4-18:1) + 1-acylglycerophosphocholine (16:0) in the mitochondrial membrane. MLCL (1-18:1, 2-16:1, 4-18:1):PC (1-16:0, 2-16:1) acyltransferase, mitochondrial membrane (EC 2.3.1.23), encoded by TAZ1 [I2H1E2_TETBL].
- cardiolipin (1-18:1, 2-16:1, 3-16:1, 4-18:1) + 1-acylglycerophosphocholine (16:0) -> monolysocardiolipin (2-16:1, 3-16:1, 4-18:1) + phosphatidylcholine (1-16:0, 2-18:1) in the mitochondrial membrane. MLCL (2-16:1, 3-16:1, 4-18:1):PC (1-16:0, 2-18:1) acyltransferase, mitochondrial membrane (reversible) (EC 2.3.1.23), encoded by TAZ1 [I2H1E2_TETBL].
- monolysocardiolipin (2-16:1, 3-16:1, 4-18:1) + phosphatidylcholine (1-16:0, 2-16:1) -> cardiolipin (1-16:1, 2-16:1, 3-16:1, 4-18:1) + 1-acylglycerophosphocholine (16:0) in the mitochondrial membrane. MLCL (2-16:1, 3-16:1, 4-18:1):PC (1-16:0, 2-16:1) acyltransferase, mitochondrial membrane (EC 2.3.1.23), encoded by TAZ1 [I2H1E2_TETBL].
- cardiolipin (1-16:1, 2-16:1, 3-16:1, 4-18:1) + 1-acylglycerophosphocholine (16:0) -> monolysocardiolipin (2-16:1, 3-16:1, 4-18:1) + phosphatidylcholine (1-16:0, 2-16:1) in the mitochondrial membrane. MLCL (2-16:1, 3-16:1, 4-18:1):PC (1-16:0, 2-16:1) acyltransferase, mitochondrial membrane (reversible) (EC 2.3.1.23), encoded by TAZ1 [I2H1E2_TETBL].
- monolysocardiolipin (2-16:1, 3-16:1, 4-18:1) + phosphatidylcholine (1-16:1, 2-16:1) -> cardiolipin (1-16:1, 2-16:1, 3-16:1, 4-18:1) + 1-acylglycerophosphocholine (16:1) in the mitochondrial membrane. MLCL (2-16:1, 3-16:1, 4-18:1):PC (1-16:1, 2-16:1) acyltransferase, mitochondrial membrane (EC 2.3.1.23), encoded by TAZ1 [I2H1E2_TETBL].
- cardiolipin (1-16:1, 2-16:1, 3-16:1, 4-18:1) + 1-acylglycerophosphocholine (16:1) -> monolysocardiolipin (2-16:1, 3-16:1, 4-18:1) + phosphatidylcholine (1-16:1, 2-16:1) in the mitochondrial membrane. MLCL (2-16:1, 3-16:1, 4-18:1):PC (1-16:1, 2-16:1) acyltransferase, mitochondrial membrane (reversible) (EC 2.3.1.23), encoded by TAZ1 [I2H1E2_TETBL].
- monolysocardiolipin (2-16:1, 3-16:1, 4-18:1) + phosphatidylcholine (1-18:0, 2-16:1) -> cardiolipin (1-16:1, 2-16:1, 3-16:1, 4-18:1) + 1-acylglycerophosphocholine (18:0) in the mitochondrial membrane. MLCL (2-16:1, 3-16:1, 4-18:1):PC (1-18:0, 2-16:1) acyltransferase, mitochondrial membrane (EC 2.3.1.23), encoded by TAZ1 [I2H1E2_TETBL].
- cardiolipin (1-16:1, 2-16:1, 3-16:1, 4-18:1) + 1-acylglycerophosphocholine (18:0) -> monolysocardiolipin (2-16:1, 3-16:1, 4-18:1) + phosphatidylcholine (1-18:0, 2-16:1) in the mitochondrial membrane. MLCL (2-16:1, 3-16:1, 4-18:1):PC (1-18:0, 2-16:1) acyltransferase, mitochondrial membrane (reversible) (EC 2.3.1.23), encoded by TAZ1 [I2H1E2_TETBL].
- monolysocardiolipin (2-16:1, 3-16:1, 4-18:1) + phosphatidylcholine (1-18:1, 2-16:1) -> cardiolipin (1-16:1, 2-16:1, 3-16:1, 4-18:1) + 1-acylglycerophosphocholine (18:1) in the mitochondrial membrane. MLCL (2-16:1, 3-16:1, 4-18:1):PC (1-18:1, 2-16:1) acyltransferase, mitochondrial membrane (EC 2.3.1.23), encoded by TAZ1 [I2H1E2_TETBL].
- cardiolipin (1-16:1, 2-16:1, 3-16:1, 4-18:1) + 1-acylglycerophosphocholine (18:1) -> monolysocardiolipin (2-16:1, 3-16:1, 4-18:1) + phosphatidylcholine (1-18:1, 2-16:1) in the mitochondrial membrane. MLCL (2-16:1, 3-16:1, 4-18:1):PC (1-18:1, 2-16:1) acyltransferase, mitochondrial membrane (reversible) (EC 2.3.1.23), encoded by TAZ1 [I2H1E2_TETBL].
- monolysocardiolipin (2-16:1, 3-16:1, 4-18:1) + phosphatidylcholine (1-16:0, 2-18:1) -> cardiolipin (1-18:1, 2-16:1, 3-16:1, 4-18:1) + 1-acylglycerophosphocholine (16:0) in the mitochondrial membrane. MLCL (2-16:1, 3-16:1, 4-18:1):PC (1-16:0, 2-18:1) acyltransferase, mitochondrial membrane (EC 2.3.1.23), encoded by TAZ1 [I2H1E2_TETBL].
- cardiolipin (1-18:1, 2-16:1, 3-16:1, 4-18:1) + 1-acylglycerophosphocholine (16:1) -> monolysocardiolipin (2-16:1, 3-16:1, 4-18:1) + phosphatidylcholine (1-16:1, 2-18:1) in the mitochondrial membrane. MLCL (2-16:1, 3-16:1, 4-18:1):PC (1-16:1, 2-18:1) acyltransferase, mitochondrial membrane (reversible) (EC 2.3.1.23), encoded by TAZ1 [I2H1E2_TETBL].
- monolysocardiolipin (2-16:1, 3-16:1, 4-18:1) + phosphatidylcholine (1-16:1, 2-18:1) -> cardiolipin (1-18:1, 2-16:1, 3-16:1, 4-18:1) + 1-acylglycerophosphocholine (16:1) in the mitochondrial membrane. MLCL (2-16:1, 3-16:1, 4-18:1):PC (1-16:1, 2-18:1) acyltransferase, mitochondrial membrane (EC 2.3.1.23), encoded by TAZ1 [I2H1E2_TETBL].
- cardiolipin (1-18:1, 2-16:1, 3-16:1, 4-18:1) + 1-acylglycerophosphocholine (18:0) -> monolysocardiolipin (2-16:1, 3-16:1, 4-18:1) + phosphatidylcholine (1-18:0, 2-18:1) in the mitochondrial membrane. MLCL (2-16:1, 3-16:1, 4-18:1):PC (1-18:0, 2-18:1) acyltransferase, mitochondrial membrane (reversible) (EC 2.3.1.23), encoded by TAZ1 [I2H1E2_TETBL].
- monolysocardiolipin (2-16:1, 3-16:1, 4-18:1) + phosphatidylcholine (1-18:0, 2-18:1) -> cardiolipin (1-18:1, 2-16:1, 3-16:1, 4-18:1) + 1-acylglycerophosphocholine (18:0) in the mitochondrial membrane. MLCL (2-16:1, 3-16:1, 4-18:1):PC (1-18:0, 2-18:1) acyltransferase, mitochondrial membrane (EC 2.3.1.23), encoded by TAZ1 [I2H1E2_TETBL].
- cardiolipin (1-18:1, 2-16:1, 3-16:1, 4-18:1) + 1-acylglycerophosphocholine (18:1) -> monolysocardiolipin (2-16:1, 3-16:1, 4-18:1) + phosphatidylcholine (1-18:1, 2-18:1) in the mitochondrial membrane. MLCL (2-16:1, 3-16:1, 4-18:1):PC (1-18:1, 2-18:1) acyltransferase, mitochondrial membrane (reversible) (EC 2.3.1.23), encoded by TAZ1 [I2H1E2_TETBL].
- monolysocardiolipin (2-16:1, 3-16:1, 4-18:1) + phosphatidylcholine (1-18:1, 2-18:1) -> cardiolipin (1-18:1, 2-16:1, 3-16:1, 4-18:1) + 1-acylglycerophosphocholine (18:1) in the mitochondrial membrane. MLCL (2-16:1, 3-16:1, 4-18:1):PC (1-18:1, 2-18:1) acyltransferase, mitochondrial membrane (EC 2.3.1.23), encoded by TAZ1 [I2H1E2_TETBL].
- cardiolipin (1-18:1, 2-16:1, 3-16:1, 4-18:1) + 1-acylglycerophosphocholine (16:0) -> monolysocardiolipin (1-18:1, 2-16:1, 4-18:1) + phosphatidylcholine (1-16:0, 2-16:1) in the mitochondrial membrane. MLCL (1-18:1, 2-16:1, 4-18:1):PC (1-16:0, 2-16:1) acyltransferase, mitochondrial membrane (reversible) (EC 2.3.1.23), encoded by TAZ1 [I2H1E2_TETBL].
- monolysocardiolipin (1-18:1, 2-16:1, 4-18:1) + phosphatidylcholine (1-16:1, 2-16:1) -> cardiolipin (1-18:1, 2-16:1, 3-16:1, 4-18:1) + 1-acylglycerophosphocholine (16:1) in the mitochondrial membrane. MLCL (1-18:1, 2-16:1, 4-18:1):PC (1-16:1, 2-16:1) acyltransferase, mitochondrial membrane (EC 2.3.1.23), encoded by TAZ1 [I2H1E2_TETBL].
- cardiolipin (1-18:1, 2-16:1, 3-16:1, 4-18:1) + 1-acylglycerophosphocholine (16:1) -> monolysocardiolipin (1-18:1, 2-16:1, 4-18:1) + phosphatidylcholine (1-16:1, 2-16:1) in the mitochondrial membrane. MLCL (1-18:1, 2-16:1, 4-18:1):PC (1-16:1, 2-16:1) acyltransferase, mitochondrial membrane (reversible) (EC 2.3.1.23), encoded by TAZ1 [I2H1E2_TETBL].
- monolysocardiolipin (1-18:1, 2-16:1, 4-18:1) + phosphatidylcholine (1-18:0, 2-16:1) -> cardiolipin (1-18:1, 2-16:1, 3-16:1, 4-18:1) + 1-acylglycerophosphocholine (18:0) in the mitochondrial membrane. MLCL (1-18:1, 2-16:1, 4-18:1):PC (1-18:0, 2-16:1) acyltransferase, mitochondrial membrane (EC 2.3.1.23), encoded by TAZ1 [I2H1E2_TETBL].
- cardiolipin (1-18:1, 2-16:1, 3-16:1, 4-18:1) + 1-acylglycerophosphocholine (18:0) -> monolysocardiolipin (1-18:1, 2-16:1, 4-18:1) + phosphatidylcholine (1-18:0, 2-16:1) in the mitochondrial membrane. MLCL (1-18:1, 2-16:1, 4-18:1):PC (1-18:0, 2-16:1) acyltransferase, mitochondrial membrane (reversible) (EC 2.3.1.23), encoded by TAZ1 [I2H1E2_TETBL].
- monolysocardiolipin (1-18:1, 2-16:1, 4-18:1) + phosphatidylcholine (1-18:1, 2-16:1) -> cardiolipin (1-18:1, 2-16:1, 3-16:1, 4-18:1) + 1-acylglycerophosphocholine (18:1) in the mitochondrial membrane. MLCL (1-18:1, 2-16:1, 4-18:1):PC (1-18:1, 2-16:1) acyltransferase, mitochondrial membrane (EC 2.3.1.23), encoded by TAZ1 [I2H1E2_TETBL].
- cardiolipin (1-18:1, 2-16:1, 3-16:1, 4-18:1) + 1-acylglycerophosphocholine (18:1) -> monolysocardiolipin (1-18:1, 2-16:1, 4-18:1) + phosphatidylcholine (1-18:1, 2-16:1) in the mitochondrial membrane. MLCL (1-18:1, 2-16:1, 4-18:1):PC (1-18:1, 2-16:1) acyltransferase, mitochondrial membrane (reversible) (EC 2.3.1.23), encoded by TAZ1 [I2H1E2_TETBL].
- monolysocardiolipin (1-18:1, 2-16:1, 4-18:1) + phosphatidylcholine (1-16:0, 2-18:1) -> 1-acylglycerophosphocholine (16:0) + cardiolipin (1-18:1, 2-16:1, 3-18:1, 4-18:1) in the mitochondrial membrane. MLCL (1-18:1, 2-16:1, 4-18:1):PC (1-16:0, 2-18:1) acyltransferase, mitochondrial membrane (EC 2.3.1.23), encoded by TAZ1 [I2H1E2_TETBL].
- cardiolipin (1-16:1, 2-16:1, 3-16:0, 4-16:1) + 1-acylglycerophosphocholine (16:0) -> monolysocardiolipin (2-16:1, 3-16:0, 4-16:1) + phosphatidylcholine (1-16:0, 2-16:1) in the mitochondrial membrane. MLCL (2-16:1, 3-16:0, 4-16:1):PC (1-16:0, 2-16:1) acyltransferase, mitochondrial membrane (reversible) (EC 2.3.1.23), encoded by TAZ1 [I2H1E2_TETBL].
- monolysocardiolipin (2-16:1, 3-16:0, 4-16:1) + phosphatidylcholine (1-16:1, 2-16:1) -> cardiolipin (1-16:1, 2-16:1, 3-16:0, 4-16:1) + 1-acylglycerophosphocholine (16:1) in the mitochondrial membrane. MLCL (2-16:1, 3-16:0, 4-16:1):PC (1-16:1, 2-16:1) acyltransferase, mitochondrial membrane (EC 2.3.1.23), encoded by TAZ1 [I2H1E2_TETBL].
- cardiolipin (1-16:1, 2-16:1, 3-16:0, 4-16:1) + 1-acylglycerophosphocholine (16:1) -> monolysocardiolipin (2-16:1, 3-16:0, 4-16:1) + phosphatidylcholine (1-16:1, 2-16:1) in the mitochondrial membrane. MLCL (2-16:1, 3-16:0, 4-16:1):PC (1-16:1, 2-16:1) acyltransferase, mitochondrial membrane (reversible) (EC 2.3.1.23), encoded by TAZ1 [I2H1E2_TETBL].
- monolysocardiolipin (2-16:1, 3-16:0, 4-16:1) + phosphatidylcholine (1-18:0, 2-16:1) -> cardiolipin (1-16:1, 2-16:1, 3-16:0, 4-16:1) + 1-acylglycerophosphocholine (18:0) in the mitochondrial membrane. MLCL (2-16:1, 3-16:0, 4-16:1):PC (1-18:0, 2-16:1) acyltransferase, mitochondrial membrane (EC 2.3.1.23), encoded by TAZ1 [I2H1E2_TETBL].
- cardiolipin (1-16:1, 2-16:1, 3-16:0, 4-16:1) + 1-acylglycerophosphocholine (18:0) -> monolysocardiolipin (2-16:1, 3-16:0, 4-16:1) + phosphatidylcholine (1-18:0, 2-16:1) in the mitochondrial membrane. MLCL (2-16:1, 3-16:0, 4-16:1):PC (1-18:0, 2-16:1) acyltransferase, mitochondrial membrane (reversible) (EC 2.3.1.23), encoded by TAZ1 [I2H1E2_TETBL].
- monolysocardiolipin (2-16:1, 3-16:0, 4-16:1) + phosphatidylcholine (1-18:1, 2-16:1) -> cardiolipin (1-16:1, 2-16:1, 3-16:0, 4-16:1) + 1-acylglycerophosphocholine (18:1) in the mitochondrial membrane. MLCL (2-16:1, 3-16:0, 4-16:1):PC (1-18:1, 2-16:1) acyltransferase, mitochondrial membrane (EC 2.3.1.23), encoded by TAZ1 [I2H1E2_TETBL].
- cardiolipin (1-16:1, 2-16:1, 3-16:0, 4-16:1) + 1-acylglycerophosphocholine (18:1) -> monolysocardiolipin (2-16:1, 3-16:0, 4-16:1) + phosphatidylcholine (1-18:1, 2-16:1) in the mitochondrial membrane. MLCL (2-16:1, 3-16:0, 4-16:1):PC (1-18:1, 2-16:1) acyltransferase, mitochondrial membrane (reversible) (EC 2.3.1.23), encoded by TAZ1 [I2H1E2_TETBL].
- monolysocardiolipin (2-16:1, 3-16:0, 4-16:1) + phosphatidylcholine (1-16:0, 2-18:1) -> cardiolipin (1-18:1, 2-16:1, 3-16:0, 4-16:1) + 1-acylglycerophosphocholine (16:0) in the mitochondrial membrane. MLCL (2-16:1, 3-16:0, 4-16:1):PC (1-16:0, 2-18:1) acyltransferase, mitochondrial membrane (EC 2.3.1.23), encoded by TAZ1 [I2H1E2_TETBL].
- cardiolipin (1-18:1, 2-16:1, 3-16:0, 4-16:1) + 1-acylglycerophosphocholine (16:0) -> monolysocardiolipin (2-16:1, 3-16:0, 4-16:1) + phosphatidylcholine (1-16:0, 2-18:1) in the mitochondrial membrane. MLCL (2-16:1, 3-16:0, 4-16:1):PC (1-16:0, 2-18:1) acyltransferase, mitochondrial membrane (reversible) (EC 2.3.1.23), encoded by TAZ1 [I2H1E2_TETBL].
- monolysocardiolipin (2-16:1, 3-16:0, 4-16:1) + phosphatidylcholine (1-16:1, 2-18:1) -> cardiolipin (1-18:1, 2-16:1, 3-16:0, 4-16:1) + 1-acylglycerophosphocholine (16:1) in the mitochondrial membrane. MLCL (2-16:1, 3-16:0, 4-16:1):PC (1-16:1, 2-18:1) acyltransferase, mitochondrial membrane (EC 2.3.1.23), encoded by TAZ1 [I2H1E2_TETBL].
- cardiolipin (1-18:1, 2-16:1, 3-16:0, 4-16:1) + 1-acylglycerophosphocholine (16:1) -> monolysocardiolipin (2-16:1, 3-16:0, 4-16:1) + phosphatidylcholine (1-16:1, 2-18:1) in the mitochondrial membrane. MLCL (2-16:1, 3-16:0, 4-16:1):PC (1-16:1, 2-18:1) acyltransferase, mitochondrial membrane (reversible) (EC 2.3.1.23), encoded by TAZ1 [I2H1E2_TETBL].
- monolysocardiolipin (2-16:1, 3-16:0, 4-16:1) + phosphatidylcholine (1-18:0, 2-18:1) -> cardiolipin (1-18:1, 2-16:1, 3-16:0, 4-16:1) + 1-acylglycerophosphocholine (18:0) in the mitochondrial membrane. MLCL (2-16:1, 3-16:0, 4-16:1):PC (1-18:0, 2-18:1) acyltransferase, mitochondrial membrane (EC 2.3.1.23), encoded by TAZ1 [I2H1E2_TETBL].
- cardiolipin (1-18:1, 2-16:1, 3-16:0, 4-16:1) + 1-acylglycerophosphocholine (18:0) -> monolysocardiolipin (2-16:1, 3-16:0, 4-16:1) + phosphatidylcholine (1-18:0, 2-18:1) in the mitochondrial membrane. MLCL (2-16:1, 3-16:0, 4-16:1):PC (1-18:0, 2-18:1) acyltransferase, mitochondrial membrane (reversible) (EC 2.3.1.23), encoded by TAZ1 [I2H1E2_TETBL].
- monolysocardiolipin (2-16:1, 3-16:0, 4-18:1) + phosphatidylcholine (1-18:0, 2-18:1) -> cardiolipin (1-18:1, 2-16:1, 3-16:0, 4-18:1) + 1-acylglycerophosphocholine (18:0) in the mitochondrial membrane. MLCL (2-16:1, 3-16:0, 4-18:1):PC (1-18:0, 2-18:1) acyltransferase, mitochondrial membrane (EC 2.3.1.23), encoded by TAZ1 [I2H1E2_TETBL].
- cardiolipin (1-18:1, 2-16:1, 3-16:0, 4-18:1) + 1-acylglycerophosphocholine (16:0) -> monolysocardiolipin (2-16:1, 3-16:0, 4-18:1) + phosphatidylcholine (1-16:0, 2-18:1) in the mitochondrial membrane. MLCL (2-16:1, 3-16:0, 4-18:1):PC (1-16:0, 2-18:1) acyltransferase, mitochondrial membrane (reversible) (EC 2.3.1.23), encoded by TAZ1 [I2H1E2_TETBL].
- monolysocardiolipin (2-16:1, 3-16:0, 4-18:1) + phosphatidylcholine (1-16:0, 2-16:1) -> cardiolipin (1-16:1, 2-16:1, 3-16:0, 4-18:1) + 1-acylglycerophosphocholine (16:0) in the mitochondrial membrane. MLCL (2-16:1, 3-16:0, 4-18:1):PC (1-16:0, 2-16:1) acyltransferase, mitochondrial membrane (EC 2.3.1.23), encoded by TAZ1 [I2H1E2_TETBL].
- H2O + cardiolipin (1-16:1, 2-16:1, 3-16:0, 4-18:1) -> H+ + palmitate + monolysocardiolipin (1-16:1, 2-16:1, 4-18:1) in the mitochondrial membrane. CL (1-16:1, 2-16:1, 3-16:0, 4-18:1) phospholipase (3-position), mitochondrial membrane (EC 3.5.1.-), encoded by CLD1 [I2H681_TETBL].
- monolysocardiolipin (1-16:1, 2-16:1, 4-18:1) + phosphatidylcholine (1-16:0, 2-16:1) -> cardiolipin (1-16:1, 2-16:1, 3-16:1, 4-18:1) + 1-acylglycerophosphocholine (16:0) in the mitochondrial membrane. MLCL (1-16:1, 2-16:1, 4-18:1):PC (1-16:0, 2-16:1) acyltransferase, mitochondrial membrane (EC 2.3.1.23), encoded by TAZ1 [I2H1E2_TETBL].
- cardiolipin (1-16:1, 2-16:1, 3-16:1, 4-18:1) + 1-acylglycerophosphocholine (16:0) -> monolysocardiolipin (1-16:1, 2-16:1, 4-18:1) + phosphatidylcholine (1-16:0, 2-16:1) in the mitochondrial membrane. MLCL (1-16:1, 2-16:1, 4-18:1):PC (1-16:0, 2-16:1) acyltransferase, mitochondrial membrane (reversible) (EC 2.3.1.23), encoded by TAZ1 [I2H1E2_TETBL].
- monolysocardiolipin (1-16:1, 2-16:1, 4-18:1) + phosphatidylcholine (1-16:1, 2-16:1) -> cardiolipin (1-16:1, 2-16:1, 3-16:1, 4-18:1) + 1-acylglycerophosphocholine (16:1) in the mitochondrial membrane. MLCL (1-16:1, 2-16:1, 4-18:1):PC (1-16:1, 2-16:1) acyltransferase, mitochondrial membrane (EC 2.3.1.23), encoded by TAZ1 [I2H1E2_TETBL].
- cardiolipin (1-16:1, 2-16:1, 3-16:1, 4-18:1) + 1-acylglycerophosphocholine (16:1) -> monolysocardiolipin (1-16:1, 2-16:1, 4-18:1) + phosphatidylcholine (1-16:1, 2-16:1) in the mitochondrial membrane. MLCL (1-16:1, 2-16:1, 4-18:1):PC (1-16:1, 2-16:1) acyltransferase, mitochondrial membrane (reversible) (EC 2.3.1.23), encoded by TAZ1 [I2H1E2_TETBL].
- monolysocardiolipin (1-16:1, 2-16:1, 4-18:1) + phosphatidylcholine (1-18:0, 2-16:1) -> cardiolipin (1-16:1, 2-16:1, 3-16:1, 4-18:1) + 1-acylglycerophosphocholine (18:0) in the mitochondrial membrane. MLCL (1-16:1, 2-16:1, 4-18:1):PC (1-18:0, 2-16:1) acyltransferase, mitochondrial membrane (EC 2.3.1.23), encoded by TAZ1 [I2H1E2_TETBL].
- cardiolipin (1-16:1, 2-16:1, 3-16:1, 4-18:1) + 1-acylglycerophosphocholine (18:0) -> monolysocardiolipin (1-16:1, 2-16:1, 4-18:1) + phosphatidylcholine (1-18:0, 2-16:1) in the mitochondrial membrane. MLCL (1-16:1, 2-16:1, 4-18:1):PC (1-18:0, 2-16:1) acyltransferase, mitochondrial membrane (reversible) (EC 2.3.1.23), encoded by TAZ1 [I2H1E2_TETBL].
- monolysocardiolipin (1-16:1, 2-16:1, 4-18:1) + phosphatidylcholine (1-18:1, 2-16:1) -> cardiolipin (1-16:1, 2-16:1, 3-16:1, 4-18:1) + 1-acylglycerophosphocholine (18:1) in the mitochondrial membrane. MLCL (1-16:1, 2-16:1, 4-18:1):PC (1-18:1, 2-16:1) acyltransferase, mitochondrial membrane (EC 2.3.1.23), encoded by TAZ1 [I2H1E2_TETBL].
- cardiolipin (1-16:1, 2-16:1, 3-16:1, 4-18:1) + 1-acylglycerophosphocholine (18:1) -> monolysocardiolipin (1-16:1, 2-16:1, 4-18:1) + phosphatidylcholine (1-18:1, 2-16:1) in the mitochondrial membrane. MLCL (1-16:1, 2-16:1, 4-18:1):PC (1-18:1, 2-16:1) acyltransferase, mitochondrial membrane (reversible) (EC 2.3.1.23), encoded by TAZ1 [I2H1E2_TETBL].
- monolysocardiolipin (1-16:1, 2-16:1, 4-18:1) + phosphatidylcholine (1-16:0, 2-18:1) -> 1-acylglycerophosphocholine (16:0) + cardiolipin (1-16:1, 2-16:1, 3-18:1, 4-18:1) in the mitochondrial membrane. MLCL (1-16:1, 2-16:1, 4-18:1):PC (1-16:0, 2-18:1) acyltransferase, mitochondrial membrane (EC 2.3.1.23), encoded by TAZ1 [I2H1E2_TETBL].
- cardiolipin (1-16:1, 2-16:1, 3-16:0, 4-18:1) + 1-acylglycerophosphocholine (16:0) -> monolysocardiolipin (2-16:1, 3-16:0, 4-18:1) + phosphatidylcholine (1-16:0, 2-16:1) in the mitochondrial membrane. MLCL (2-16:1, 3-16:0, 4-18:1):PC (1-16:0, 2-16:1) acyltransferase, mitochondrial membrane (reversible) (EC 2.3.1.23), encoded by TAZ1 [I2H1E2_TETBL].
- monolysocardiolipin (2-16:1, 3-16:0, 4-18:1) + phosphatidylcholine (1-16:1, 2-16:1) -> cardiolipin (1-16:1, 2-16:1, 3-16:0, 4-18:1) + 1-acylglycerophosphocholine (16:1) in the mitochondrial membrane. MLCL (2-16:1, 3-16:0, 4-18:1):PC (1-16:1, 2-16:1) acyltransferase, mitochondrial membrane (EC 2.3.1.23), encoded by TAZ1 [I2H1E2_TETBL].
- cardiolipin (1-16:1, 2-16:1, 3-16:0, 4-18:1) + 1-acylglycerophosphocholine (16:1) -> monolysocardiolipin (2-16:1, 3-16:0, 4-18:1) + phosphatidylcholine (1-16:1, 2-16:1) in the mitochondrial membrane. MLCL (2-16:1, 3-16:0, 4-18:1):PC (1-16:1, 2-16:1) acyltransferase, mitochondrial membrane (reversible) (EC 2.3.1.23), encoded by TAZ1 [I2H1E2_TETBL].
- monolysocardiolipin (2-16:1, 3-16:0, 4-18:1) + phosphatidylcholine (1-18:0, 2-16:1) -> cardiolipin (1-16:1, 2-16:1, 3-16:0, 4-18:1) + 1-acylglycerophosphocholine (18:0) in the mitochondrial membrane. MLCL (2-16:1, 3-16:0, 4-18:1):PC (1-18:0, 2-16:1) acyltransferase, mitochondrial membrane (EC 2.3.1.23), encoded by TAZ1 [I2H1E2_TETBL].
- cardiolipin (1-16:1, 2-16:1, 3-16:0, 4-18:1) + 1-acylglycerophosphocholine (18:0) -> monolysocardiolipin (2-16:1, 3-16:0, 4-18:1) + phosphatidylcholine (1-18:0, 2-16:1) in the mitochondrial membrane. MLCL (2-16:1, 3-16:0, 4-18:1):PC (1-18:0, 2-16:1) acyltransferase, mitochondrial membrane (reversible) (EC 2.3.1.23), encoded by TAZ1 [I2H1E2_TETBL].
- monolysocardiolipin (2-16:1, 3-16:0, 4-18:1) + phosphatidylcholine (1-18:1, 2-16:1) -> cardiolipin (1-16:1, 2-16:1, 3-16:0, 4-18:1) + 1-acylglycerophosphocholine (18:1) in the mitochondrial membrane. MLCL (2-16:1, 3-16:0, 4-18:1):PC (1-18:1, 2-16:1) acyltransferase, mitochondrial membrane (EC 2.3.1.23), encoded by TAZ1 [I2H1E2_TETBL].
- cardiolipin (1-16:1, 2-16:1, 3-16:0, 4-18:1) + 1-acylglycerophosphocholine (18:1) -> monolysocardiolipin (2-16:1, 3-16:0, 4-18:1) + phosphatidylcholine (1-18:1, 2-16:1) in the mitochondrial membrane. MLCL (2-16:1, 3-16:0, 4-18:1):PC (1-18:1, 2-16:1) acyltransferase, mitochondrial membrane (reversible) (EC 2.3.1.23), encoded by TAZ1 [I2H1E2_TETBL].
- monolysocardiolipin (2-16:1, 3-16:0, 4-18:1) + phosphatidylcholine (1-16:0, 2-18:1) -> cardiolipin (1-18:1, 2-16:1, 3-16:0, 4-18:1) + 1-acylglycerophosphocholine (16:0) in the mitochondrial membrane. MLCL (2-16:1, 3-16:0, 4-18:1):PC (1-16:0, 2-18:1) acyltransferase, mitochondrial membrane (EC 2.3.1.23), encoded by TAZ1 [I2H1E2_TETBL].
- cardiolipin (1-18:1, 2-16:1, 3-16:0, 4-18:1) + 1-acylglycerophosphocholine (16:1) -> monolysocardiolipin (2-16:1, 3-16:0, 4-18:1) + phosphatidylcholine (1-16:1, 2-18:1) in the mitochondrial membrane. MLCL (2-16:1, 3-16:0, 4-18:1):PC (1-16:1, 2-18:1) acyltransferase, mitochondrial membrane (reversible) (EC 2.3.1.23), encoded by TAZ1 [I2H1E2_TETBL].
- monolysocardiolipin (2-16:1, 3-16:0, 4-18:1) + phosphatidylcholine (1-16:1, 2-18:1) -> cardiolipin (1-18:1, 2-16:1, 3-16:0, 4-18:1) + 1-acylglycerophosphocholine (16:1) in the mitochondrial membrane. MLCL (2-16:1, 3-16:0, 4-18:1):PC (1-16:1, 2-18:1) acyltransferase, mitochondrial membrane (EC 2.3.1.23), encoded by TAZ1 [I2H1E2_TETBL].
- cardiolipin (1-18:1, 2-16:1, 3-16:0, 4-18:1) + 1-acylglycerophosphocholine (18:0) -> monolysocardiolipin (2-16:1, 3-16:0, 4-18:1) + phosphatidylcholine (1-18:0, 2-18:1) in the mitochondrial membrane. MLCL (2-16:1, 3-16:0, 4-18:1):PC (1-18:0, 2-18:1) acyltransferase, mitochondrial membrane (reversible) (EC 2.3.1.23), encoded by TAZ1 [I2H1E2_TETBL].
- monolysocardiolipin (2-18:1, 3-16:0, 4-16:1) + phosphatidylcholine (1-18:0, 2-18:1) -> 1-acylglycerophosphocholine (18:0) + cardiolipin (1-18:1, 2-18:1, 3-16:0, 4-16:1) in the mitochondrial membrane. MLCL (2-18:1, 3-16:0, 4-16:1):PC (1-18:0, 2-18:1) acyltransferase, mitochondrial membrane (EC 2.3.1.23), encoded by TAZ1 [I2H1E2_TETBL].
- cardiolipin (1-16:1, 2-18:1, 3-16:0, 4-16:1) + 1-acylglycerophosphocholine (18:0) -> monolysocardiolipin (2-18:1, 3-16:0, 4-16:1) + phosphatidylcholine (1-18:0, 2-16:1) in the mitochondrial membrane. MLCL (2-18:1, 3-16:0, 4-16:1):PC (1-18:0, 2-16:1) acyltransferase, mitochondrial membrane (reversible) (EC 2.3.1.23), encoded by TAZ1 [I2H1E2_TETBL].
- monolysocardiolipin (2-18:1, 3-16:0, 4-16:1) + phosphatidylcholine (1-16:0, 2-16:1) -> cardiolipin (1-16:1, 2-18:1, 3-16:0, 4-16:1) + 1-acylglycerophosphocholine (16:0) in the mitochondrial membrane. MLCL (2-18:1, 3-16:0, 4-16:1):PC (1-16:0, 2-16:1) acyltransferase, mitochondrial membrane (EC 2.3.1.23), encoded by TAZ1 [I2H1E2_TETBL].
- H2O + cardiolipin (1-16:1, 2-18:1, 3-16:0, 4-16:1) -> H+ + palmitate + monolysocardiolipin (1-16:1, 2-18:1, 4-16:1) in the mitochondrial membrane. CL (1-16:1, 2-18:1, 3-16:0, 4-16:1) phospholipase (3-position), mitochondrial membrane (EC 3.5.1.-), encoded by CLD1 [I2H681_TETBL].